MapMan bin: RNA biosynthesis > RNA polymerase II-dependent transcription > transcription co-activation > MEDIATOR complex > tail module > component MED2/MED29/MED32
Species: Zostera marina
Database: MapMan bin assignment (PLAZA 5.0)
Identifier: 15.3.4.4.3.1
Parent bin: RNA biosynthesis > RNA polymerase II-dependent transcription > transcription co-activation > MEDIATOR complex > tail module

Genes assigned to this bin (1):
- Zosma05g24410
